Cornified envelope formation - Frankliniella occidentalis (western flower thrips)
KEGG pathway foc04382
Organism: Frankliniella occidentalis (western flower thrips) (Eukaryotes > Animals > Insects > other Insecta)
Projected from a reference pathway through KEGG orthologs, so not all of it need apply to this organism.
Class: Organismal Systems > Development and regeneration

Genes
  Spt-I (113201886): serine palmitoyltransferase 1 [K00654; EC 2.3.1.50]
  GlcT (113208303): ceramide glucosyltransferase [K00720; EC 2.4.1.80]
  113203418: lysosomal acid glucosylceramidase-like [K01201; EC 3.2.1.45]
  Fur2 (113202058): furin [K01349; EC 3.4.21.75]
  113209561: furin [K01349; EC 3.4.21.75]
  113213681: furin [K01349; EC 3.4.21.75]
  113209534: bleomycin hydrolase [K01372; EC 3.4.22.40]
  Pp2A-29B (113208898): serine/threonine-protein phosphatase 2A regulatory subunit A [K03456]
  tws (113207748): serine/threonine-protein phosphatase 2A regulatory subunit B [K04354]
  mts (113207991): serine/threonine-protein phosphatase 2A catalytic subunit alpha isoform [K04382; EC 3.1.3.16]
  Kdsr (113201913): 3-dehydrosphinganine reductase [K04708; EC 1.1.1.102]
  113215194: tight junction protein 1 [K05701]
  113202468: collagen alpha-1(IV) chain-like [K06237]
  Col4a1 (113202477): collagen alpha-1(IV) chain [K06237]
  LanA (113216623): laminin, alpha 3/5 [K06240]
  113202643: long-chain fatty acid transport protein 4-like [K08745; EC 6.2.1.-]
  113204157: long-chain fatty acid transport protein 4 [K08745; EC 6.2.1.-]
  113210162: long-chain fatty acid transport protein 1 isoform X1 [K08745; EC 6.2.1.-]
  113215569: long-chain fatty acid transport protein 4 [K08745; EC 6.2.1.-]
  113218084: long-chain fatty acid transport protein 4 [K08745; EC 6.2.1.-]
  113209646: elongation of very long chain fatty acids protein 1 [K10247; EC 2.3.1.199]
  113208305: elongation of very long chain fatty acids protein 4 [K10249; EC 2.3.1.199]
  shot (113206569): dystonin [K10382]
  113206697: serine/threonine-protein phosphatase 2A regulatory subunit B'' [K11583]
  wdb (113203745): serine/threonine-protein phosphatase 2A 56 kDa regulatory subunit epsilon isoform [K11584]
  113217301: non-lysosomal glucosylceramidase [K17108; EC 3.2.1.45]
  Liprin-gamma (113216218): kazrin [K28344]
